Cell cycle organisation > cytokinesis > endoplasmic reticulum (ER) reorganisation > ER body formation factor (NAIP)
Medicago truncatula, MapMan bin assignment (PLAZA 5.0)

Identifier: 13.4.5.4
Parent bin: Cell cycle organisation > cytokinesis > endoplasmic reticulum (ER) reorganisation

Genes assigned to this bin (3):
- Medtr0260s0030
- Medtr4g118510
- Medtr2g020820
